Pathway: Cationic antimicrobial peptide (CAMP) resistance - Oceaniferula spumae
KEGG pathway osu01503
Organism: Oceaniferula spumae (Prokaryotes > Bacteria > Verrucomicrobiota > Oceaniferula)
Genes are placed on KEGG's reference pathway by orthology. The organism may not use every step.
Class: Human Diseases > Drug resistance: antimicrobial

Cationic antimicrobial peptides (CAMPs) play an important role in host defense against microbial infection and are key components of the innate immune response. These are found among all classes of life ranging from prokaryotes to humans. In addition to the natural peptides, thousands of synthetic variants have been produced. CAMPs weaken the integrity of the bacterial inner and outer membranes and subsequently kill bacterial cells. On the other hand, bacteria have developed a number of mechanisms against CAMPs. These resistance mechanisms include decreased affinity to CAMPs by substitution of anionic cell surface constituents with cationic molecules; biosynthesis and crosslinking of cell envelope components; external trapping mechanisms that bind or neutralize the CAMPs by direct secretion of proteins, or the release of CAMPs binding molecules from the host cell surface; membrane efflux pumps; and production of peptidases.

Interactions and regulation (reference wiring, genes placed by orthology):
- Key: -> activation, -| inhibition, => induced expression, =| repressed expression, --- binding, -+- dissociation, ..> indirect effect, -/- lost interaction, ... state change.
- NT6N_06980 [acrA] --- NT6N_06970 [acrB]/NT6N_38880 [acrB]
- lpxA-2/lpxA -> KDO2-lipid A

Genes:
- NT6N_18820: hypothetical protein [K07640; EC 2.7.13.3]
- NT6N_12800: hypothetical protein [K01448; EC 3.5.1.28]
- NT6N_26450: hypothetical protein [K01448; EC 3.5.1.28]
- NT6N_27520: hypothetical protein [K01448; EC 3.5.1.28]
- NT6N_32820: hypothetical protein [K01448; EC 3.5.1.28]
- NT6N_32840: hypothetical protein [K01448; EC 3.5.1.28]
- NT6N_34250: hypothetical protein [K01448; EC 3.5.1.28]
- NT6N_19320: hypothetical protein [K04771; EC 3.4.21.107]
- NT6N_38120: hypothetical protein [K04771; EC 3.4.21.107]
- NT6N_39540: hypothetical protein [K04771; EC 3.4.21.107]
- NT6N_06980: RND efflux membrane fusion protein [K03585]
- NT6N_06970: acriflavin resistance protein [K18138]
- NT6N_38880: acriflavine resistance protein B [K18138]
- lpxA-2 (NT6N_27530): (GenBank) acyl-[acyl-carrier-protein]--UDP-N-acetylglucosamine O-acyltransferase [K00677; EC 2.3.1.129]
- lpxA (NT6N_29080): (GenBank) acyl-[acyl-carrier-protein]--UDP-N-acetylglucosamine O-acyltransferase [K00677; EC 2.3.1.129]
